EMBL GEMs Oceanibacterium hippocampi CECT 7691: 4 hydroxyphenylacetate catabolism
Organism: Oceanibacterium hippocampi CECT 7691
8 reactions and 8 genes.
The model file names no subsystems; reactions are grouped by the subsystem or pathway that their identifiers have in BiGG, VMH, KEGG or MetaCyc, so a group may be only a fragment of its pathway.

- FADH2 + O2 + 4-Hydroxyphenylacetate → FAD + H2O + 3-4-Dihydroxyphenylacetate in the cytosol. 4 hydroxyphenylacetate 3 monooxygenase FADH2 (EC 1.14.14.9), encoded by WP_085884236.1.
- O2 + 3-4-Dihydroxyphenylacetate → H+ + 2-Hydroxy-5-carboxymethylmuconate-Semialdehyde in the cytosol. 3 4 dihydroxyphenylacetate 2 3 dioxygenase (EC 1.13.11.15), encoded by WP_085884680.1.
- H2O + NAD+ + 2-Hydroxy-5-carboxymethylmuconate-Semialdehyde → 2 H+ + NADH + 5-Carboxymethyl-2-hydroxymuconate in the cytosol. 4 carboxy 2 hydroxymuconate 6 semialdehyde dehydrogenase (EC 1.2.1.60), encoded by WP_085884682.1.
- 5-Carboxymethyl-2-hydroxymuconate → 5-Carboxy-2-oxohept-3-enedioate in the cytosol. 5 carboxymethyl 2 hydroxymuconate delta isomerase (EC 5.3.3.10), encoded by WP_085884679.1.
- H+ + 5-Carboxy-2-oxohept-3-enedioate → CO2 + 2-Hydroxyhepta-2-4-dienedioate in the cytosol. 5 carboxy 2 oxohept 3 enedioate decarboxylation, encoded by WP_085884781.1 or WP_085885138.1.
- H2O + 2-Hydroxyhepta-2-4-dienedioate → 4-Hydroxy-2-ketopimelate in the cytosol. 2hh24dd hydratase, encoded by WP_085884678.1.
- 4-Hydroxy-2-ketopimelate → Pyruvate + Succinic semialdehyde in the cytosol. 4h2kpi Lyase (EC 4.1.2.52), encoded by WP_085884677.1.
- H+ + NADH + O2 + 4-Hydroxyphenylacetate → H2O + NAD+ + 3-4-Dihydroxyphenylacetate in the cytosol. 4 hydroxyphenylacetate 3 monooxygenase nadh (EC 1.14.14.9), encoded by WP_085884236.1.

Genes: WP_085884678.1, WP_085884677.1, WP_085884236.1, WP_085884682.1, WP_085884679.1, WP_085884680.1, WP_085884781.1, WP_085885138.1